Gut microbiome atlas model msp_0707: Reactions with no subsystem (part 1 of 3)
Organism: unclassified Clostridiales Family XIII. Incertae Sedis (metagenomic species pangenome msp_0707)
469 reactions.

1. CoA:NAD+ oxidoreductase (rxn00067), EC 1.8.1.14
   NADH + H+ + CoA-disulfide -> NAD + 2 CoA  (cytosol)

2. Triphosphate phosphohydrolase (rxn00106), EC 3.6.1.25, 3.6.1.1
   Phosphate + PPi -> H2O + Triphosphate  (cytosol)

3. ATP:polyphosphate phosphotransferase (rxn00104), EC 2.7.4.1
   ADP + H+ + Triphosphate -> ATP + PPi  (cytosol)

4. adenylate kinase (Inorganic triphosphate) (rxn10052), EC 2.7.4.3
   AMP + H+ + Triphosphate <-> ADP + PPi  (cytosol)

5. Adenosine 3',5'-bisphosphate 3'(2')-phosphohydrolase (rxn00137), EC 3.1.3.7
   H2O + Adenosine 3-5-bisphosphate -> Phosphate + AMP + H+  (cytosol)

6. S-Adenosyl-L-homocysteine aminohydrolase (rxn00142), EC 3.5.4.28
   NH3 + S-Inosyl-L-homocysteine -> H2O + S-Adenosyl-homocysteine + H+  (cytosol)

7. S-adenosyl-L-methionine:cobalt-factor-II C20-methyltransferase (rxn04046), EC 2.1.1.151
   S-Adenosyl-L-methionine + Cobalt-precorrin 2 <-> S-Adenosyl-homocysteine + H+ + Cobalt-precorrin 3  (cytosol)

8. uroporphyrinogen methyltransferase (rxn09557), EC 2.1.1.107
   2 S-Adenosyl-L-methionine + UroporphyrinogenIII <-> 2 S-Adenosyl-homocysteine + 4 H+ + Sirohydrochlorin  (cytosol)

9. sirohydrochlorin ferrochelatase (rxn12221)
   Fe2+ + Sirohydrochlorin <-> 2 H+ + Siroheme  (cytosol)

10. Biomass_Bacteria
   54.613 H2O + 59.98 ATP + 0.001787 NAD + 4.5e-05 NADH + 0.000335 NADPH + 0.000112 NADP + 0.000168 CoA + 0.01128 NH3 + 0.000223 FAD + 0.000223 Pyridoxal phosphate + 0.000223 S-Adenosyl-L-methionine + 0.000279 Acetyl-CoA + 0.2557 L-Glutamate + 0.000223 Heme + 0.003008 Mn2+ + 0.5953 Glycine + 0.003008 Zn2+ + 0.4991 L-Alanine + 0.2091 GTP + 0.3334 L-Lysine + 0.2342 L-Aspartate + 0.000223 GSH + 0.00376 Sulfate + 0.2874 L-Arginine + 0.1298 CTP + 0.2557 L-Glutamine + 0.2097 L-Serine + 0.000223 TPP + 0.003008 Cu2+ + 0.1493 L-Methionine + 0.1401 UTP + 0.004512 Ca2+ + 0.05523 L-Tryptophan + 0.18 L-Phenylalanine + 0.134 L-Tyrosine + 3.1e-05 Malonyl-CoA + 9.8e-05 Succinyl-CoA + 0.08899 L-Cysteine + 0.000223 Tetrahydrofolate + 0.004512 Cl- + 0.4378 L-Leucine + 0.02481 dATP + 0.03327 Putrescine + 0.0921 L-Histidine + 0.000223 5-10-Methylenetetrahydrofolate + 0.2148 L-Proline + 0.2342 L-Asparagine + 0.003008 Co2+ + 0.4119 L-Valine + 0.2465 L-Threonine + 0.000223 10-Formyltetrahydrofolate + 0.000223 Chorismate + 0.000223 Riboflavin + 0.02561 dGTP + 0.007519 Mg + 0.006744 Spermidine + 0.2823 L-Isoleucine + 0.000223 5-Methyltetrahydrofolate + 0.02561 dCTP + 0.02481 TTP + 0.000223 Siroheme + 5.5e-05 Bactoprenyl diphosphate + 0.006767 Fe2+ + 0.006767 fe3 + 0.001345 two linked disacharide tripeptide murein units (uncrosslinked, middle of chain) + 0.000605 two disacharide linked murein units, tripeptide crosslinked tetrapeptide (A2pm->D-ala) (middle of chain) + 0.005381 two linked disacharide tetrapeptide murein units (uncrosslinked, middle of chain) + 0.005448 two disacharide linked murein units, tetrapeptide corsslinked tetrapeptide (A2pm->D-ala) (middle of chain) + 0.000673 three disacharide linked murein units (tetrapeptide crosslinked tetrapeptide (A2pm->D-ala) & tetrapeptide corsslinked tetrapeptide (A2pm->D-ala)) (middle of chain) -> 59.81 ADP + 58.8062 Phosphate + 0.7498 PPi + 59.81 H+ + Biomass  (cytosol)

11. Glycerophosphodiester glycerophosphohydrolase (rxn00622), EC 3.1.4.46
   H2O + Glycerophosphodiester -> Alcohol + Glycerol-3-phosphate  (cytosol)

12. thiol-containing-reductant:hydroperoxide oxidoreductase (rxn12013), EC 1.11.1.15
   H2O + Alcohol + R-S-S-R -> 2 RSH + ROOH  (cytosol)

13. RS-CH2-CH(NH3+)COO- thiol-lyase (deaminating) (rxn06404), EC 4.4.1.13
   H2O + H+ + S-Aryl-L-cysteine <-> NH3 + Pyruvate + RSH  (cytosol)

14. Cystathionine L-homocysteine-lyase (deaminating) (rxn00950), EC 4.4.1.8
   H2O + Cystathionine <-> NH3 + Pyruvate + Homocysteine  (cytosol)

15. 2-Acetolactate pyruvate-lyase (carboxylating) (rxn02185), EC 2.2.1.6
   TPP + ALCTT <-> Pyruvate + 2-Hydroxyethyl-ThPP  (cytosol)

16. rxn05938, EC 1.2.7.1
   CoA + Pyruvate + Oxidizedferredoxin -> CO2 + Acetyl-CoA + H+ + Reducedferredoxin  (cytosol)

17. Acetyl-CoA:maltose O-acetyltransferase (rxn01133), EC 2.3.1.79
   Acetyl-CoA + Maltose -> CoA + Acetyl-maltose  (cytosol)

18. Acetyl-CoA:kanamycin-B N6'-acetyltransferase (rxn01379), EC 2.3.1.82
   Acetyl-CoA + Bekanamycin -> CoA + H+ + N6'-Acetylkanamycin-B  (cytosol)

19. Acetyl-CoA:chloramphenicol O3-acetyltransferase (rxn02199), EC 2.3.1.28
   Acetyl-CoA + Chloramphenicol -> CoA + Chloramphenicol 3-acetate  (cytosol)

20. Acyl-CoA:acetate CoA-transferase (rxn05833), EC 2.8.3.8
   Acetate + Acyl-CoA <-> Acetyl-CoA + Alkanate  (cytosol)

21. Acetyl-CoA:carbon-dioxide ligase (ADP-forming) (rxn06673), EC 6.4.1.2
   Acetyl-CoA + Carboxybiotin-carboxyl-carrier protein -> Malonyl-CoA + Holo-[carboxylase]  (cytosol)

22. biotin-carboxyl-carrier-protein:carbon-dioxide ligase (ADP-forming) (rxn06672), EC 6.3.4.14
   ATP + H2CO3 + Holo-[carboxylase] <-> ADP + Phosphate + H+ + Carboxybiotin-carboxyl-carrier protein  (cytosol)

23. D-glucose O-acetyltransferase (rxn08607), EC 2.3.1.79
   Acetyl-CoA + D-Glucose -> CoA + 6-Acetyl-D-glucose  (cytosol)

24. Acetyl-CoA:hexanoate-CoA transferase (rxn08733), EC 2.8.3.8
   Acetyl-CoA + Hexanoate <-> Acetate + Hexanoyl-CoA  (cytosol)

25. Spermidine acetyltransferase (N8) (rxn09265), EC 2.3.1.57
   Acetyl-CoA + Spermidine -> CoA + H+ + N8-Acetylspermidine  (cytosol)

26. Spermidine acetyltransferase (spermine) (rxn09949), EC 2.3.1.57
   2 Acetyl-CoA + Spermine -> 2 CoA + 2 H+ + N1,N12-Diacetylspermine  (cytosol)

27. Acetyl-CoA:histone acetyltransferase (rxn11984), EC 2.3.1.48
   Acetyl-CoA + Histone-L-lysine -> CoA + Acetylhistone  (cytosol)

28. L-Glutamate:ferredoxin oxidoreductase (transaminating) (rxn05760), EC 1.4.7.1
   2 L-Glutamate + Oxidizedferredoxin <-> 2-Oxoglutarate + L-Glutamine + 2 H+ + Reducedferredoxin  (cytosol)

29. 4-Hydroxy-L-glutamate:2-oxoglutarate aminotransferase (rxn02339), EC 2.6.1.23, 2.6.1.1
   2-Oxoglutarate + 4-Hydroxy-L-glutamate <-> L-Glutamate + 4-Hydroxy-2-oxoglutarate  (cytosol)

30. 10-Formyltetrahydrofolate:L-glutamate ligase (ADP-forming) (rxn01210), EC 6.3.2.12, 6.3.2.17
   ATP + L-Glutamate + 10-Formyltetrahydrofolate -> ADP + Phosphate + H+ + 10-Formyl-THF-L-glutamate  (cytosol)

31. 10-Formyltetrahydrofolyl L-glutamate:L-glutamate gamma-ligase (rxn06882), EC 6.3.2.17
   ATP + L-Glutamate + 10-Formyl-THF-L-glutamate -> ADP + Phosphate + H+ + 10-Formyl-THF-polyglutamate  (cytosol)

32. Aromatic-amino-acid:2-oxoglutarate aminotransferase (rxn02236), EC 2.6.1.57
   L-Glutamate + Aromatic oxo acid -> 2-Oxoglutarate + 3 H+ + Aromatic amino acid  (cytosol)

33. Oxalosuccinate:NADP+ oxidoreductase (decarboxylating) (rxn05794), EC 1.1.1.42
   NADPH + CO2 + 2-Oxoglutarate -> NADP + 2 H+ + Oxalosuccinate  (cytosol)

34. 2-oxoglutarate synthase (rev) (rxn05939), EC 1.2.7.3
   CO2 + H+ + Succinyl-CoA + Reducedferredoxin <-> CoA + 2-Oxoglutarate + Oxidizedferredoxin  (cytosol)

35. rxn11732, EC 1.1.1.95
   NADH + 2-Oxoglutarate + H+ -> NAD + 2-Hydroxyglutarate  (cytosol)

36. Reduced ferredoxin:H+ oxidoreductase (rxn05759), EC 1.12.7.2
   2 Oxidizedferredoxin + H2 -> 2 H+ + 2 Reducedferredoxin  (cytosol)

37. 2-oxobutanoate:ferredoxin 2-oxidoreductase (CoA-propionylating) (rxn05940), EC 1.2.7.1, 1.2.7.2
   CoA + 2-Oxobutyrate + Oxidizedferredoxin <-> CO2 + H+ + Propionyl-CoA + Reducedferredoxin  (cytosol)

38. 3-(indol-3-yl)pyruvate:ferredoxin oxidoreductase (rxn07193), EC 1.2.7.8
   CO2 + H+ + S-2-(Indol-3-yl)acetyl-CoA + Reducedferredoxin -> CoA + Indolepyruvate + Oxidizedferredoxin  (cytosol)

39. L-Glutamine:phenylpyruvate aminotransferase (rxn01001), EC 2.6.1.64
   L-Glutamine + Phenylpyruvate <-> L-Phenylalanine + 2-Oxoglutaramate  (cytosol)

40. Phosphoenolpyruvate:protein-L-histidine N-pros-phosphotransferase (rxn06200), EC 2.7.3.9
   Pyruvate + H+ + Protein N-pros-phosphohistidine -> Phosphoenolpyruvate + Protein histidine  (cytosol)

41. CTP:pyruvate O2-phosphotransferase (rxn00411), EC 2.7.1.40
   Phosphoenolpyruvate + CDP -> Pyruvate + CTP  (cytosol)

42. PDH2 (rxn10951), EC 1.2.7.1
   CoA + Pyruvate + FMN + H+ -> CO2 + Acetyl-CoA + FMNH2  (cytosol)

43. TMDSf (rxn11007), EC 2.1.1.45
   5-10-Methylenetetrahydrofolate + dUMP + FMNH2 <-> FMN + Tetrahydrofolate + dTMP  (cytosol)

44. 5,6,7,8-Tetrahydrofolate:NAD+ oxidoreductase (rxn00685), EC 1.5.1.3
   NAD + Tetrahydrofolate -> NADH + 3 H+ + Folate  (cytosol)

45. 5,6,7,8-Tetrahydrofolate:NADP+ oxidoreductase (rxn00687), EC 1.5.1.3
   NADP + Tetrahydrofolate -> NADPH + 3 H+ + Folate  (cytosol)

46. rxn90004, EC 2.7.1.40
   Pyruvate + dCTP <-> Phosphoenolpyruvate + dCDP  (cytosol)

47. UTP:pyruvate O2-phosphotransferase (rxn00460), EC 2.7.1.40
   UDP + Phosphoenolpyruvate -> Pyruvate + UTP  (cytosol)

48. rxn90005, EC 2.7.1.40
   Pyruvate + TTP <-> Phosphoenolpyruvate + dTDP  (cytosol)

49. ITP:pyruvate O2-phosphotransferase (rxn00517), EC 2.7.1.40
   Phosphoenolpyruvate + IDP -> Pyruvate + ITP  (cytosol)

50. ITP:D-fructose-6-phosphate 1-phosphotransferase (rxn00557), EC 2.7.1.11
   ITP + D-fructose-6-phosphate -> IDP + D-fructose-1,6-bisphosphate  (cytosol)

51. adentylate kinase (ITP) (rxn08067), EC 2.7.4.3
   AMP + ITP <-> ADP + IDP  (cytosol)

52. ITP:Sedoheptulose 7-phosphate 1-phosphotransferase (rxn01348), EC 2.7.1.11
   ITP + Sedoheptulose7-phosphate -> IDP + Sedoheptulose 1,7-bisphosphate  (cytosol)

53. UTP:D-fructose-6-phosphate 1-phosphotransferase (rxn00556), EC 2.7.1.11
   UTP + D-fructose-6-phosphate -> UDP + D-fructose-1,6-bisphosphate  (cytosol)

54. UTP:Sedoheptulose 7-phosphate 1-phosphotransferase (rxn01347), EC 2.7.1.11
   UTP + Sedoheptulose7-phosphate -> UDP + Sedoheptulose 1,7-bisphosphate  (cytosol)

55. UDP-N-acetylglucosamine diphosphorylase (rxn09486), EC 2.7.7.23
   UTP + N-Acetyl-D-glucosamine1-phosphate <-> PPi + UDP-N-acetyl-D-galactosamine  (cytosol)

56. UDP-N-acetyl-D-galactosamine pyrophosphohydrolase (periplasm) (rxn09340), EC 3.6.1.45
   H2O + UDP-N-acetyl-D-galactosamine -> UMP + N-Acetyl-D-galactosamine 1-phosphate  (cytosol)

57. UDPMurAc(oyl-L-Ala-D-gamma-Glu-L-Lys-D-Ala-D-Ala):undecaprenyl- (rxn03902), EC 2.7.8.13
   Undecaprenylphosphate + UDP-N-acetylmuramoyl-L-alanyl-D-glutamyl-L-lysyl-D-alanyl-D-alanine <-> UMP + N-acetylmuramoyl-L-alanyl-D-glutamyl-L-lysyl-D-alanyl-D-alanine-diphosphoundecaprenol  (cytosol)

58. UDP-N-acetylglucosamine-N-acetylmuramyl-(pentapeptide)pyrophosphoryl-undecaprenol N-acetylglucosamine transferase (rxn03405), EC 2.4.1.227
   UDP-N-acetylglucosamine + N-acetylmuramoyl-L-alanyl-D-glutamyl-L-lysyl-D-alanyl-D-alanine-diphosphoundecaprenol <-> UDP + Undecaprenyl-diphospho-N-acetylmuramoyl-(N-acetylglucosamine)-L-alanyl-D-glutamyl-L-lysyl-D-alanyl-D-alanine  (cytosol)

59. Undecaprenyl-diphospho-N-acetylmuramoyl-(N-acetylglucosamine)- (rxn03406), EC 6.3.1.2
   ATP + NH3 + Undecaprenyl-diphospho-N-acetylmuramoyl-(N-acetylglucosamine)-L-alanyl-D-glutamyl-L-lysyl-D-alanyl-D-alanine -> ADP + Phosphate + H+ + Undecaprenyl-diphospho-N-acetylmuramoyl-(N-acetylglucosamine)-L-alanyl-D-glutaminyl-L-lysyl-D-alanyl-D-alanine  (cytosol)

60. L-Alanyl-tRNA:UDP-N-acetylmuramoyl-L-alanyl-D-glutamyl-L-lysyl-D- (rxn06836), EC 2.3.2.10
   Undecaprenyl-diphospho-N-acetylmuramoyl-(N-acetylglucosamine)-L-alanyl-D-glutaminyl-L-lysyl-D-alanyl-D-alanine + 5 Glycyl-tRNA(Gly) -> 5 H+ + Undecaprenyl-diphospho-N-acetylmuramoyl-(N-acetylglucosamine)-L- alanyl-D-glutaminyl-L-lysyl-(glycyl)5-D-alanyl-D-alanine + 5 tRNA(Gly)  (cytosol)

61. L-Alanyl-tRNA:UDP-N-acetylmuramoyl-L-alanyl-D-glutamyl-L-lysyl-D- (rxn06837), EC 2.3.2.10
   4 H+ + Undecaprenyl-diphospho-N-acetylmuramoyl-(N-acetylglucosamine)-L- alanyl-D-isoglutaminyl-L-lysyl-(glycyl)5-D-alanyl-D-alanine + 5 tRNA(Gly) -> Undecaprenyl-diphospho-N-acetylmuramoyl-(N-acetylglucosamine)-L-alanyl-D-isoglutaminyl-L-lysyl-D-alanyl-D-alanine + 5 Glycyl-tRNA(Gly)  (cytosol)

62. L-Alanyl-tRNA:UDP-N-acetylmuramoyl-L-alanyl-D-glutamyl-L-lysyl-D- (rxn06838), EC 2.3.2.10
   Undecaprenyl-diphospho-N-acetylmuramoyl-(N-acetylglucosamine)-L-alanyl-D-glutaminyl-meso-2,6-diaminopimeloyl-D-alanyl-D-alanine + 5 Glycyl-tRNA(Gly) -> 5 H+ + Undecaprenyl-diphospho-N-acetylmuramoyl-(N-acetylglucosamine)-L- alanyl-D-glutaminyl-meso-2,6-diaminopimeloyl-(glycyl)5-D-alanyl-D- alanine + 5 tRNA(Gly)  (cytosol)

63. CTP:D-fructose-6-phosphate 1-phosphotransferase (rxn00554), EC 2.7.1.11
   CTP + D-fructose-6-phosphate -> CDP + D-fructose-1,6-bisphosphate  (cytosol)

64. CTP:Sedoheptulose 7-phosphate 1-phosphotransferase (rxn01346), EC 2.7.1.11
   CTP + Sedoheptulose7-phosphate -> CDP + Sedoheptulose 1,7-bisphosphate  (cytosol)

65. CDP-diacylglycerol synthetase (n-C12:0) (rxn08306), EC 2.7.7.41
   CTP + 1,2-didodecanoyl-sn-glycerol 3-phosphate <-> PPi + CDP-1,2-didodecanoylglycerol  (cytosol)

66. Phosphatidylglycerol synthase (n-C12:0) (rxn09108), EC 2.7.8.5
   Glycerol-3-phosphate + CDP-1,2-didodecanoylglycerol <-> CMP + Phosphatidylglycerophosphate didodecanoyl  (cytosol)

67. phosphatidylglycerol phosphate phosphatase (n-C14:0) (rxn09101), EC 3.1.3.27
   H2O + Phosphatidylglycerophosphate didodecanoyl -> Phosphate + H+ + Phosphatidylglycerol didodecanoyl  (cytosol)

68. Phosphatidylserine syntase (n-C12:0) (rxn09205), EC 2.7.8.8
   L-Serine + CDP-1,2-didodecanoylglycerol -> CMP + H+ + phosphatidylserine didodecanoyl  (cytosol)

69. CDP-diacylglycerol synthetase (n-C14:0) (rxn08307), EC 2.7.7.41
   CTP + 1,2-ditetradecanoyl-sn-glycerol 3-phosphate <-> PPi + CDP-1,2-ditetradecanoylglycerol  (cytosol)

70. Phosphatidylglycerol synthase (n-C14:0) (rxn09109), EC 2.7.8.5
   Glycerol-3-phosphate + CDP-1,2-ditetradecanoylglycerol <-> CMP + Phosphatidylglycerophosphate ditetradecanoyl  (cytosol)

71. phosphatidylglycerol phosphate phosphatase (n-C14:0) (rxn09102), EC 3.1.3.27
   H2O + Phosphatidylglycerophosphate ditetradecanoyl -> Phosphate + H+ + Phosphatidylglycerol ditetradecanoyl  (cytosol)

72. Phosphatidylserine syntase (n-C14:0) (rxn09206), EC 2.7.8.8
   L-Serine + CDP-1,2-ditetradecanoylglycerol -> CMP + H+ + phosphatidylserine ditetradecanoyl  (cytosol)

73. CDP-diacylglycerol synthetase (n-C14:1) (rxn08308), EC 2.7.7.41
   CTP + 1,2-ditetradec-7-enoyl-sn-glycerol 3-phosphate <-> PPi + CDP-1,2-ditetradec-7-enoylglycerol  (cytosol)

74. Phosphatidylglycerol synthase (n-C14:1) (rxn09110), EC 2.7.8.5
   Glycerol-3-phosphate + CDP-1,2-ditetradec-7-enoylglycerol <-> CMP + Phosphatidylglycerophosphate ditetradec-7-enoyl  (cytosol)

75. phosphatidylglycerol phosphate phosphatase (n-C14:1) (rxn09103), EC 3.1.3.27
   H2O + Phosphatidylglycerophosphate ditetradec-7-enoyl -> Phosphate + H+ + Phosphatidylglycerol ditetradec-7-enoyl  (cytosol)

76. Phosphatidylserine syntase (n-C14:1) (rxn09207), EC 2.7.8.8
   L-Serine + CDP-1,2-ditetradec-7-enoylglycerol -> CMP + H+ + phosphatidylserine ditetradec-7-enoyl  (cytosol)

77. CDP-diacylglycerol synthetase (n-C16:0) (rxn08309), EC 2.7.7.41
   CTP + 1,2-dihexadecanoyl-sn-glycerol 3-phosphate <-> PPi + CDP-1,2-dihexadecanoylglycerol  (cytosol)

78. Phosphatidylglycerol synthase (n-C16:0) (rxn09111), EC 2.7.8.5
   Glycerol-3-phosphate + CDP-1,2-dihexadecanoylglycerol -> CMP + Phosphatidylglycerophosphate dihexadecanoyl  (cytosol)

79. phosphatidylglycerol phosphate phosphatase (n-C16:0) (rxn09104), EC 3.1.3.27
   H2O + Phosphatidylglycerophosphate dihexadecanoyl -> Phosphate + H+ + Phosphatidylglycerol dihexadecanoyl  (cytosol)

80. Phosphatidylserine syntase (n-C16:0) (rxn09208), EC 2.7.8.8
   L-Serine + CDP-1,2-dihexadecanoylglycerol -> CMP + H+ + phosphatidylserine dihexadecanoyl  (cytosol)

81. CDP-diacylglycerol synthetase (n-C16:1) (rxn08310), EC 2.7.7.41
   CTP + 1,2-dihexadec-9-enoyl-sn-glycerol 3-phosphate <-> PPi + CDP-1,2-dihexadec-9-enoylglycerol  (cytosol)

82. Phosphatidylglycerol synthase (n-C16:1) (rxn09112), EC 2.7.8.5
   Glycerol-3-phosphate + CDP-1,2-dihexadec-9-enoylglycerol <-> CMP + Phosphatidylglycerophosphate dihexadec-9-enoyl  (cytosol)

83. phosphatidylglycerol phosphate phosphatase (n-C16:1) (rxn09105), EC 3.1.3.27
   H2O + Phosphatidylglycerophosphate dihexadec-9-enoyl -> Phosphate + H+ + Phosphatidylglycerol dihexadec-9-enoyl  (cytosol)

84. Phosphatidylserine syntase (n-C16:1) (rxn09209), EC 2.7.8.8
   L-Serine + CDP-1,2-dihexadec-9-enoylglycerol -> CMP + H+ + phosphatidylserine dihexadec-9-enoyl  (cytosol)

85. CDP-diacylglycerol synthetase (n-C18:0) (rxn08311), EC 2.7.7.41
   CTP + 1,2-dioctadecanoyl-sn-glycerol 3-phosphate <-> PPi + CDP-1,2-dioctadecanoylglycerol  (cytosol)

86. Phosphatidylglycerol synthase (n-C18:0) (rxn09113), EC 2.7.8.5
   Glycerol-3-phosphate + CDP-1,2-dioctadecanoylglycerol <-> CMP + Phosphatidylglycerophosphate dioctadecanoyl  (cytosol)

87. phosphatidylglycerol phosphate phosphatase (n-C18:0) (rxn09106), EC 3.1.3.27
   H2O + Phosphatidylglycerophosphate dioctadecanoyl -> Phosphate + H+ + Phosphatidylglycerol dioctadecanoyl  (cytosol)

88. Phosphatidylserine syntase (n-C18:0) (rxn09210), EC 2.7.8.8
   L-Serine + CDP-1,2-dioctadecanoylglycerol -> CMP + H+ + phosphatidylserine dioctadecanoyl  (cytosol)

89. CDP-diacylglycerol synthetase (n-C18:1) (rxn08312), EC 2.7.7.41
   CTP + 1,2-dioctadec-11-enoyl-sn-glycerol 3-phosphate <-> PPi + CDP-1,2-dioctadec-11-enoylglycerol  (cytosol)

90. Phosphatidylglycerol synthase (n-C18:1) (rxn09114), EC 2.7.8.5
   Glycerol-3-phosphate + CDP-1,2-dioctadec-11-enoylglycerol <-> CMP + Phosphatidylglycerophosphate dioctadec-11-enoyl  (cytosol)

91. phosphatidylglycerol phosphate phosphatase (n-C18:1) (rxn09107), EC 3.1.3.27
   H2O + Phosphatidylglycerophosphate dioctadec-11-enoyl -> Phosphate + H+ + Phosphatidylglycerol dioctadec-11-enoyl  (cytosol)

92. Phosphatidylserine syntase (n-C18:1) (rxn09211), EC 2.7.8.8
   L-Serine + CDP-1,2-dioctadec-11-enoylglycerol -> CMP + H+ + phosphatidylserine dioctadec-11-enoyl  (cytosol)

93. ribonucleoside-triphosphate reductase (CTP) (flavodoxin) (rxn09237)
   CTP + flavodoxin (reduced) <-> H2O + dCTP + flavodoxin (oxidized)  (cytosol)

94. flavodoxin reductase (NADPH) (rxn08519), EC 1.18.1.2
   NADPH + H+ + flavodoxin (oxidized) <-> NADP + flavodoxin (reduced)  (cytosol)

95. ribonucleoside-triphosphate reductase (ATP) (flavodoxin) (rxn09235)
   ATP + flavodoxin (reduced) <-> H2O + dATP + flavodoxin (oxidized)  (cytosol)

96. rxn90003, EC 2.7.2.3
   H+ + dATP + 3-Phosphoglycerate <-> dADP + 1,3-Bisphospho-D-glycerate  (cytosol)

97. 3-Phospho-D-glyceroyl phosphate phosphohydrolase (rxn01103), EC 3.6.1.7
   H2O + 1,3-Bisphospho-D-glycerate -> Phosphate + 2 H+ + 3-Phosphoglycerate  (cytosol)

98. rxn90002, EC 2.7.2.3
   H+ + 3-Phosphoglycerate + dGTP <-> 1,3-Bisphospho-D-glycerate + dGDP  (cytosol)

99. phosphopantothenate-cysteine ligase (rxn10003), EC 6.3.2.5
   CTP + L-Cysteine + 4-phosphopantothenate -> Phosphate + H+ + CDP + (R)-4'-Phosphopantothenoyl-L-cysteine  (cytosol)

100. isoheptadecanoyl-phosphatidate cytidylyltransferase (rxn10220), EC 2.7.7.41
   CTP + 1,2-diisoheptadecanoyl-sn-glycerol 3-phosphate <-> PPi + CDP-1,2-diisoheptadecanoylglycerol  (cytosol)

101. isoheptadecanoyl-CDPdiacylglycerol-serine O-phosphatidyltransferase (rxn10226), EC 2.7.8.8
   L-Serine + CDP-1,2-diisoheptadecanoylglycerol -> CMP + H+ + Diisoheptadecanoylphosphatidylserine  (cytosol)

102. isoheptadecanoyl-CDPdiacylglycerol:sn-glycerol-3-phosphate 3-phosphatidyltransferase (rxn10259), EC 2.7.8.5
   Glycerol-3-phosphate + CDP-1,2-diisoheptadecanoylglycerol -> CMP + Diisoheptadecanoylphosphatidylglycerophosphate  (cytosol)

103. isoheptadecanoyl-Phosphatidylglycerophosphate phosphohydrolase (rxn10265), EC 3.1.3.27
   H2O + Diisoheptadecanoylphosphatidylglycerophosphate -> Phosphate + H+ + Diisoheptadecanoylphosphatidylglycerol  (cytosol)

104. anteisoheptadecanoyl-phosphatidate cytidylyltransferase (rxn10221), EC 2.7.7.41
   CTP + 1,2-dianteisoheptadecanoyl-sn-glycerol 3-phosphate <-> PPi + CDP-1,2-dianteisoheptadecanoylglycerol  (cytosol)

105. anteisoheptadecanoyl-CDPdiacylglycerol-serine O-phosphatidyltransferase (rxn10227), EC 2.7.8.8
   L-Serine + CDP-1,2-dianteisoheptadecanoylglycerol -> CMP + H+ + Dianteisoheptadecanoylphosphatidylserine  (cytosol)

106. anteisoheptadecanoyl-CDPdiacylglycerol:sn-glycerol-3-phosphate 3-phosphatidyltransferase (rxn10260), EC 2.7.8.5
   Glycerol-3-phosphate + CDP-1,2-dianteisoheptadecanoylglycerol -> CMP + Dianteisoheptadecanoylphosphatidylglycerophosphate  (cytosol)

107. anteisoheptadecanoyl-Phosphatidylglycerophosphate phosphohydrolase (rxn10266), EC 3.1.3.27
   H2O + Dianteisoheptadecanoylphosphatidylglycerophosphate -> Phosphate + H+ + Dianteisoheptadecanoylphosphatidylglycerol  (cytosol)

108. isotetradecanoyl-phosphatidate cytidylyltransferase (rxn10222), EC 2.7.7.41
   CTP + 1,2-diisotetradecanoyl-sn-glycerol 3-phosphate <-> PPi + CDP-1,2-diisotetradecanoylglycerol  (cytosol)

109. isotetradecanoyl-CDPdiacylglycerol-serine O-phosphatidyltransferase (rxn10228), EC 2.7.8.8
   L-Serine + CDP-1,2-diisotetradecanoylglycerol -> CMP + H+ + Diisotetradecanoylphosphatidylserine  (cytosol)

110. isotetradecanoyl-CDPdiacylglycerol:sn-glycerol-3-phosphate 3-phosphatidyltransferase (rxn10261), EC 2.7.8.5
   Glycerol-3-phosphate + CDP-1,2-diisotetradecanoylglycerol -> CMP + Diisotetradecanoylphosphatidylglycerophosphate  (cytosol)

111. isotetradecanoyl-Phosphatidylglycerophosphate phosphohydrolase (rxn10267), EC 3.1.3.27
   H2O + Diisotetradecanoylphosphatidylglycerophosphate -> Phosphate + H+ + Diisotetradecanoylphosphatidylglycerol  (cytosol)

112. isopentadecanoyl-phosphatidate cytidylyltransferase (rxn10223), EC 2.7.7.41
   CTP + 1,2-diisopentadecanoyl-sn-glycerol 3-phosphate <-> PPi + CDP-1,2-diisopentadecanoylglycerol  (cytosol)

113. isopentadecanoyl-CDPdiacylglycerol-serine O-phosphatidyltransferase (rxn10229), EC 2.7.8.8
   L-Serine + CDP-1,2-diisopentadecanoylglycerol -> CMP + H+ + Diisopentadecanoylphosphatidylserine  (cytosol)

114. isopentadecanoyl-CDPdiacylglycerol:sn-glycerol-3-phosphate 3-phosphatidyltransferase (rxn10262), EC 2.7.8.5
   Glycerol-3-phosphate + CDP-1,2-diisopentadecanoylglycerol -> CMP + Diisopentadecanoylphosphatidylglycerophosphate  (cytosol)

115. isopentadecanoyl-Phosphatidylglycerophosphate phosphohydrolase (rxn10268), EC 3.1.3.27
   H2O + Diisopentadecanoylphosphatidylglycerophosphate -> Phosphate + H+ + Diisopentadecanoylphosphatidylglycerol  (cytosol)

116. anteisopentadecanoyl-phosphatidate cytidylyltransferase (rxn10224), EC 2.7.7.41
   CTP + 1,2-dianteisopentadecanoyl-sn-glycerol 3-phosphate <-> PPi + CDP-1,2-dianteisopentadecanoylglycerol  (cytosol)

117. anteisopentadecanoyl-CDPdiacylglycerol-serine O-phosphatidyltransferase (rxn10230), EC 2.7.8.8
   L-Serine + CDP-1,2-dianteisopentadecanoylglycerol -> CMP + H+ + Dianteisopentadecanoylphosphatidylserine  (cytosol)

118. anteisopentadecanoyl-CDPdiacylglycerol:sn-glycerol-3-phosphate 3-phosphatidyltransferase (rxn10263), EC 2.7.8.5
   Glycerol-3-phosphate + CDP-1,2-dianteisopentadecanoylglycerol -> CMP + Dianteisopentadecanoylphosphatidylglycerophosphate  (cytosol)

119. anteisopentadecanoyl-Phosphatidylglycerophosphate phosphohydrolase (rxn10269), EC 3.1.3.27
   H2O + Dianteisopentadecanoylphosphatidylglycerophosphate -> Phosphate + H+ + Dianteisopentadecanoylphosphatidylglycerol  (cytosol)

120. isohexadecanoyl-phosphatidate cytidylyltransferase (rxn10225), EC 2.7.7.41
   CTP + 1,2-diisohexadecanoyl-sn-glycerol 3-phosphate <-> PPi + CDP-1,2-diisohexadecanoylglycerol  (cytosol)

121. isohexadecanoyl-CDPdiacylglycerol-serine O-phosphatidyltransferase (rxn10231), EC 2.7.8.8
   L-Serine + CDP-1,2-diisohexadecanoylglycerol -> CMP + H+ + Diisohexadecanoylphosphatidylserine  (cytosol)

122. isohexadecanoyl-CDPdiacylglycerol:sn-glycerol-3-phosphate 3-phosphatidyltransferase (rxn10264), EC 2.7.8.5
   Glycerol-3-phosphate + CDP-1,2-diisohexadecanoylglycerol -> CMP + Diisohexadecanoylphosphatidylglycerophosphate  (cytosol)

123. isohexadecanoyl-Phosphatidylglycerophosphate phosphohydrolase (rxn10270), EC 3.1.3.27
   H2O + Diisohexadecanoylphosphatidylglycerophosphate -> Phosphate + H+ + Diisohexadecanoylphosphatidylglycerol  (cytosol)

124. (S)-2-Aceto-2-hydroxybutanoate pyruvate-lyase (carboxylating) (rxn03194), EC 2.2.1.6
   2-Oxobutyrate + 2-Hydroxyethyl-ThPP -> TPP + 2-Aceto-2-hydroxybutanoate  (cytosol)

125. D-xylulose-5-phosphate:thiamin diphosphate (rxn04676), EC 2.2.1.1, 2.2.1.3
   TPP + D-Xylulose5-phosphate <-> Glyceraldehyde3-phosphate + 2-(1,2-Dihydroxyethyl)-TPP  (cytosol)

126. D-Sedoheptulose-7-phosphate:thiamin diphosphate (rxn04678), EC 2.2.1.1
   TPP + Sedoheptulose7-phosphate <-> ribose-5-phosphate + 2-(1,2-Dihydroxyethyl)-TPP  (cytosol)

127. thiol-containing-reductant:hydroperoxide oxidoreductase (rxn07199), EC 1.11.1.15
   2 RSH + ROOH <-> H2O + ROH + R-S-S-R  (cytosol)

128. G3POA_BS (rxn05269), EC 2.3.1.15
   Glycerol-3-phosphate + 0.1 Palmitoyl-CoA + 0.03 strcoa + 0.03 Myristoyl-CoA + 0.07 fa11coa + 0.17 fa12coa + 0.01 fa1coa + 0.2 fa3coa + 0.34 fa4coa + 0.05 fa6coa <-> CoA + 0.01 1ag3p_BS  (cytosol)

129. glycerol-3-phosphate O-acyltransferase (rxn10410), EC 2.3.1.15
   Glycerol-3-phosphate + 0.1 Palmitoyl-CoA + 0.03 strcoa + 0.03 Myristoyl-CoA + 0.07 Iso-C17:0 CoA + 0.17 Anteiso-C17:0 CoA + 0.01 Iso-C14:0 CoA + 0.2 Iso-C15:0 CoA + 0.34 Anteiso-C15:0 CoA + 0.05 Iso-C16:0 CoA <-> CoA + 0.01 1ag3p_BS  (cytosol)

130. glycerol-3-phosphate acyltransferase (C12:0) (rxn08546), EC 2.3.1.15
   Glycerol-3-phosphate + Dodecanoyl-ACP -> ACP + 1-dodecanoyl-sn-glycerol 3-phosphate  (cytosol)

131. acyl-[acyl-carrier-protein] synthetase (n-C14:0) (rxn08014), EC 6.2.1.20
   ATP + H+ + Myristic acid + ACP <-> PPi + AMP + Myristoyl-ACP  (cytosol)

132. 1-tetradecanoyl-sn-glycerol 3-phosphate O-acyltransferase (n-C14:0) (rxn08084), EC 2.3.1.51
   Myristoyl-ACP + 1-tetradecanoyl-sn-glycerol 3-phosphate -> ACP + 1,2-ditetradecanoyl-sn-glycerol 3-phosphate  (cytosol)

133. acyl-[acyl-carrier-protein] synthetase  (n-C14:1) (rxn08015), EC 6.2.1.20
   ATP + H+ + ACP + tetradecenoate <-> PPi + AMP + Tetradecenoyl-ACP  (cytosol)

134. 1-tetradec-7-enoyl-sn-glycerol 3-phosphate O-acyltransferase (n-C14:1) (rxn08085), EC 2.3.1.51
   Tetradecenoyl-ACP + 1-tetradec-7-enoyl-sn-glycerol 3-phosphate <-> ACP + 1,2-ditetradec-7-enoyl-sn-glycerol 3-phosphate  (cytosol)

135. acyl-[acyl-carrier-protein] synthetase  (n-C16:0) (rxn08016), EC 6.2.1.20
   ATP + H+ + Palmitate + ACP <-> PPi + AMP + Palmitoyl-ACP  (cytosol)

136. 1-hexadecanoyl-sn-glycerol 3-phosphate O-acyltransferase (n-C16:0) (rxn08086), EC 2.3.1.51
   Palmitoyl-ACP + 1-hexadecanoyl-sn-glycerol 3-phosphate -> ACP + 1,2-dihexadecanoyl-sn-glycerol 3-phosphate  (cytosol)

137. acyl-[acyl-carrier-protein] synthetase  (n-C16:1) (rxn08017), EC 6.2.1.20
   ATP + H+ + ACP + hexadecenoate <-> PPi + AMP + Hexadecenoyl-ACP  (cytosol)

138. 1-hexadec-7-enoyl-sn-glycerol 3-phosphate O-acyltransferase (n-C16:1) (rxn08087), EC 2.3.1.51
   Hexadecenoyl-ACP + 1-hexadec-9-enoyl-sn-glycerol 3-phosphate -> ACP + 1,2-dihexadec-9-enoyl-sn-glycerol 3-phosphate  (cytosol)

139. acyl-[acyl-carrier-protein] synthetase  (n-C18:1) (rxn08018), EC 6.2.1.20
   ATP + H+ + ACP + octadecenoate -> PPi + AMP + Octadecenoyl-ACP  (cytosol)

140. 1-octadec-7-enoyl-sn-glycerol 3-phosphate O-acyltransferase (n-C18:1) (rxn08089), EC 2.3.1.51
   Octadecenoyl-ACP + 1-octadec-11-enoyl-sn-glycerol 3-phosphate <-> ACP + 1,2-dioctadec-11-enoyl-sn-glycerol 3-phosphate  (cytosol)

141. acyl-[acyl-carrier-protein] synthetase  (n-C12:0) (rxn08020), EC 6.2.1.20
   ATP + H+ + ddca + ACP <-> PPi + AMP + Dodecanoyl-ACP  (cytosol)

142. 1-tetradecanoyl-sn-glycerol 3-phosphate O-acyltransferase (n-C12:0) (rxn08083), EC 2.3.1.51
   Dodecanoyl-ACP + 1-dodecanoyl-sn-glycerol 3-phosphate -> ACP + 1,2-didodecanoyl-sn-glycerol 3-phosphate  (cytosol)

143. acyl-[acyl-carrier-protein] synthetase  (n-C8:0) (rxn08022), EC 6.2.1.20
   ATP + H+ + octanoate + ACP <-> PPi + AMP + Octanoyl-ACP  (cytosol)

144. glycerol-3-phosphate acyltransferase (C14:1) (rxn08548), EC 2.3.1.15
   Glycerol-3-phosphate + Tetradecenoyl-ACP <-> ACP + 1-tetradec-7-enoyl-sn-glycerol 3-phosphate  (cytosol)

145. glycerol-3-phosphate acyltransferase (C18:1) (rxn08552), EC 2.3.1.15
   Glycerol-3-phosphate + Octadecenoyl-ACP <-> ACP + 1-octadec-11-enoyl-sn-glycerol 3-phosphate  (cytosol)

146. Lysophospholipase L1 (2-acylglycerophosphotidate, n-C18:1) (periplasm) (rxn08802), EC 3.1.1.5
   H2O + 1-octadec-11-enoyl-sn-glycerol 3-phosphate -> H+ + Glycerol-3-phosphate + octadecenoate  (cytosol)

147. glycerol-3-phosphate acyltransferase (C14:0) (rxn08547), EC 2.3.1.15
   Glycerol-3-phosphate + Myristoyl-ACP -> ACP + 1-tetradecanoyl-sn-glycerol 3-phosphate  (cytosol)